A KEGG organism pathway
Organism: Paraurantiacibacter namhicola (Prokaryotes > Bacteria > Alphaproteobacteria > Paraurantiacibacter)
Derived from the reference map by orthology, which does not show that the pathway is active here.

[Reactions]
- Malonyl-CoA + Acyl-carrier protein => Malonyl-[acyl-carrier protein]. Malonyl-CoA + Acyl-carrier protein <=> CoA + Malonyl-[acyl-carrier protein] (R01626, EC 2.3.1.39). Catalysed by [acyl-carrier-protein] S-malonyltransferase: fabD (A6F65_01481).
- Apo-[acyl-carrier protein] => Acyl-carrier protein. CoA + Apo-[acyl-carrier protein] <=> Adenosine 3',5'-bisphosphate + Acyl-carrier protein (R01625, EC 2.7.8.7). Catalysed by holo-[acyl-carrier protein] synthase: acpS (A6F65_01099).

[Other genes on the map]
- acpP_1 (A6F65_00256): Acyl carrier protein [K02078]
- A6F65_01849: acyl carrier protein [K02078]
- acpP_2 (A6F65_01939): Acyl carrier protein [K02078]

This pathway is Mycolic acid biosynthesis - Paraurantiacibacter namhicola.
KEGG pathway anh00074
Class: Metabolism > Lipid metabolism
